# ABC transporters - Diuraphis noxia (Russian wheat aphid)
KEGG pathway dnx02010
Organism: Diuraphis noxia (Russian wheat aphid) (Eukaryotes > Animals > Insects > other Insecta)
Genes are placed on KEGG's reference pathway by orthology. The organism may not use every step.
Class: Environmental Information Processing > Membrane transport

The ATP-binding cassette (ABC) transporters form one of the largest known protein families, and are widespread in bacteria, archaea, and eukaryotes. They couple ATP hydrolysis to active transport of a wide variety of substrates such as ions, sugars, lipids, sterols, peptides, proteins, and drugs. The structure of a prokaryotic ABC transporter usually consists of three components; typically two integral membrane proteins each having six transmembrane segments, two peripheral proteins that bind and hydrolyze ATP, and a periplasmic (or lipoprotein) substrate-binding protein. Many of the genes for the three components form operons as in fact observed in many bacterial and archaeal genomes. On the other hand, in a typical eukaryotic ABC transporter, the membrane spanning protein and the ATP-binding protein are fused, forming a multi-domain protein with the membrane-spanning domain (MSD) and the nucleotide-binding domain (NBD).

Genes
  107162874: ATP-binding cassette sub-family A member 3-like isoform X1 [K05643]
  107163100: ATP-binding cassette sub-family A member 1-like isoform X1 [K05643]
  107169997: ATP-binding cassette sub-family A member 5-like [K05648]
  107173691: ATP-binding cassette sub-family B member 8, mitochondrial-like [K05655]
  107167045: ATP-binding cassette sub-family B member 10, mitochondrial-like [K05657]
  107163749: multidrug resistance protein 1B-like isoform X1 [K05658; EC 7.6.2.2]
  107168242: phosphatidylcholine translocator ABCB4-like isoform X1 [K05658; EC 7.6.2.2]
  Hmt-1 (107162513): ATP-binding cassette sub-family B member 6, mitochondrial isoform X1 [K05661]
  ABCB7 (107173058): ATP-binding cassette sub-family B member 7, mitochondrial [K05662]
  107163343: multidrug resistance-associated protein 1 [K05665; EC 7.6.2.3]
  107163344: multidrug resistance-associated protein 1-like [K05665; EC 7.6.2.3]
  107162744: probable multidrug resistance-associated protein lethal(2)03659 [K05673]
  107163251: probable multidrug resistance-associated protein lethal(2)03659 [K05673]
  107163262: probable multidrug resistance-associated protein lethal(2)03659 isoform X1 [K05673]
  107164573: probable multidrug resistance-associated protein lethal(2)03659 [K05673]
  107165995: probable multidrug resistance-associated protein lethal(2)03659 [K05673]
  107167948: probable multidrug resistance-associated protein lethal(2)03659 [K05673]
  107167949: probable multidrug resistance-associated protein lethal(2)03659 [K05673]
  107167951: probable multidrug resistance-associated protein lethal(2)03659 [K05673]
  107167952: probable multidrug resistance-associated protein lethal(2)03659 isoform X1 [K05673]
  107167953: probable multidrug resistance-associated protein lethal(2)03659 isoform X1 [K05673]
  107171857: probable multidrug resistance-associated protein lethal(2)03659 [K05673]
  107168929: multidrug resistance-associated protein 7 [K05674]
  107161988: LOW QUALITY PROTEIN: ATP-binding cassette sub-family C member Sur isoform X1 [K05033]
  Abcd1 (107169010): ATP-binding cassette sub-family D member 1 [K05676; EC 7.6.2.4]
  Abcd3 (107165466): ATP-binding cassette sub-family D member 3 [K05677; EC 7.6.2.4]
  107163461: ATP-binding cassette sub-family G member 1-like [K05679]
  107164262: ATP-binding cassette sub-family G member 1-like [K05679]
  107165951: ATP-binding cassette sub-family G member 1-like [K05679]
  107165955: ATP-binding cassette sub-family G member 1-like isoform X1 [K05679]
  107166228: ATP-binding cassette sub-family G member 1 isoform X1 [K05679]
  107166229: ATP-binding cassette sub-family G member 4-like [K05679]
  107170912: ATP-binding cassette sub-family G member 4-like isoform X1 [K05679]
  107171578: ATP-binding cassette sub-family G member 1 [K05679]
  107169177: ATP-binding cassette sub-family G member 1-like [K05680]
  107169460: ATP-binding cassette sub-family G member 4 [K05680]
  107170909: ATP-binding cassette sub-family G member 4-like isoform X1 [K05680]
  E23 (107164500): ABC transporter G family member 9 isoform X1 [K05681]
  107173652: ATP-binding cassette sub-family G member 5 [K05683]
  107173620: ATP-binding cassette sub-family G member 8 [K05684]

Compounds on the reference map, across all species
Orthophosphate; L-Glutamate; D-Glucose; Heme; Manganese; Glycine; Zinc cation; L-Alanine; L-Lysine; L-Aspartate; Glutathione; Sulfate; L-Arginine; L-Glutamine; L-Serine; Copper; L-Ornithine; L-Phenylalanine; Urea; Nitrite; Sucrose; sn-Glycerol 3-phosphate; D-Fructose; Oligopeptide; Dipeptide; Choline; Glycerol; Biotin; D-Ribose; L-Leucine; Putrescine; L-Histidine; myo-Inositol; N-Acetyl-D-glucosamine; L-Proline; L-Amino acid; D-Mannose; Cobalt ion; D-Xylose; L-Valine; Cellobiose; L-Threonine; Maltose; Adenosine; Lactose; Nitrate; Taurine; Riboflavin; L-Arabinose; HCO3-; Nickel; Inosine; Uridine; Spermidine; Thiosulfate; Deoxyguanosine; D-Galacturonate; Lipopolysaccharide; Thiamine; Xylitol; Guanosine; Mannitol; L-Isoleucine; 5-Aminolevulinate; Pectate; Cytidine; Carnitine; L-Cystine; Raffinose; Erythritol; Deoxyuridine; Deoxyadenosine; Betaine; D-Sorbitol; D-Methionine; Phospholipid; Deoxycytidine; Choline sulfate; Cyclomaltodextrin; alpha,alpha-Trehalose; Orthophosphoric monoester; Hydroxyproline; Inositol 1-phosphate; 4-Trimethylammoniobutanoate; 4-Amino-5-hydroxymethyl-2-methylpyrimidine; Sodium cation; Cyanate; D-Allose; Phthalate; Xylobiose; Bacitracin; Chitobiose; Nopaline; D-Rhamnose; Xanthosine; Lipoprotein; Maltotriose; Maltodextrin; Oleandomycin; Isomaltotriose; Digalacturonate; 2-Aminoethylphosphonate; Galactose oligosaccharide; Methyl beta-D-galactoside; (E)-4-(Trimethylammonio)but-2-enoate; Octopine; Ciprofloxacin; Melibiose; Deoxyinosine; Vitamin B12; Fe(III)hydroxamate; Fe(III)dicitrate; Fe-enterobactin; Molybdate; Norfloxacin; Capsular polysaccharide; Lipo-oligosaccharide; Teichoic acid; Hemine; Sparfloxacin; Moxifloxacin; Polymyxin B; Colistin sulfate; Fe2+; Fe3+; Alkanesulfonate; Coelichelin; AI-2; Mannopine; Nickel(2+); N-Formyl-4-amino-5-aminomethyl-2-methylpyrimidine; alpha-1,5-L-Arabinobiose; alpha-1,5-L-Arabinotriose; alpha-1,5-L-Arabinotetraose; Aldotetraouronic acid; Tungstate; D-Galactofuranose; S-Methyl-L-cysteine; Maltotetraose
